Regulon: MDP0000177906 targets
Species: Malus domestica
Database: PlantRegMap
Method: promoter scan with the factor's binding motif, no further support

Genes with the motif in their promoter (973):
MDP0000192034, MDP0000218026, MDP0000316441, MDP0000363904, MDP0000340391, MDP0000148087, MDP0000123499, MDP0000129665, MDP0000325652, MDP0000780687, MDP0000200681, MDP0000179516, MDP0000415558, MDP0000909590, MDP0000480253, MDP0000176065, MDP0000190623, MDP0000613324, MDP0000798095, MDP0000124835, MDP0000316379, MDP0000188859, MDP0000290212, MDP0000305689, MDP0000192162,
MDP0000158194, MDP0000150260, MDP0000185269, MDP0000137195, MDP0000124776, MDP0000265003, MDP0000318858, MDP0000244899, MDP0000276488, MDP0000205883, MDP0000617060, MDP0000150823, MDP0000296428, MDP0000262990, MDP0000145009, MDP0000647348, MDP0000847249, MDP0000407572, MDP0000193383, MDP0000262060, MDP0000493184, MDP0000241792, MDP0000872821, MDP0000506508, MDP0000353462,
MDP0000010619, MDP0000451107, MDP0000119037, MDP0000307013, MDP0000262845, MDP0000203783, MDP0000146573, MDP0000206298, MDP0000260402, MDP0000610447, MDP0000207420, MDP0000238639, MDP0000309061, MDP0000266136, MDP0000166759, MDP0000180849, MDP0000209713, MDP0000204881, MDP0000369905, MDP0000247896, MDP0000217223, MDP0000181915, MDP0000420812, MDP0000119711, MDP0000246155,
MDP0000550069, MDP0000133195, MDP0000129379, MDP0000545463, MDP0000270728, MDP0000261067, MDP0000136323, MDP0000930168, MDP0000862305, MDP0000275412, MDP0000311072, MDP0000326399, MDP0000547462, MDP0000144933, MDP0000771574, MDP0000593152, MDP0000234929, MDP0000313200, MDP0000178670, MDP0000126472, MDP0000219877, MDP0000314952, MDP0000358097, MDP0000230260, MDP0000300519,
MDP0000238524, MDP0000179318, MDP0000138306, MDP0000410502, MDP0000888569, MDP0000164159, MDP0000281117, MDP0000588582, MDP0000198015, MDP0000313997, MDP0000270559, MDP0000124449, MDP0000257271, MDP0000593249, MDP0000139824, MDP0000138835, MDP0000873177, MDP0000742771, MDP0000870521, MDP0000136503, MDP0000729568, MDP0000549162, MDP0000509438, MDP0000255556, MDP0000144488,
MDP0000091064, MDP0000812209, MDP0000152448, MDP0000207633, MDP0000183927, MDP0000143420, MDP0000177524, MDP0000124775, MDP0000477540, MDP0000138908, MDP0000246286, MDP0000856483, MDP0000883227, MDP0000146677, MDP0000630192, MDP0000899455, MDP0000212539, MDP0000276247, MDP0000195260, MDP0000128674, MDP0000132527, MDP0000260444, MDP0000657667, MDP0000169520, MDP0000312021,
MDP0000439897, MDP0000303306, MDP0000200550, MDP0000238038, MDP0000153612, MDP0000350099, MDP0000321918, MDP0000176219, MDP0000305586, MDP0000224062, MDP0000685115, MDP0000152900, MDP0000739019, MDP0000272620, MDP0000135231, MDP0000146401, MDP0000301263, MDP0000163372, MDP0000805407, MDP0000445067, MDP0000263409, MDP0000255696, MDP0000289039, MDP0000849143, MDP0000568197,
MDP0000278944, MDP0000120668, MDP0000176292, MDP0000224713, MDP0000243084, MDP0000763960, MDP0000152093, MDP0000145953, MDP0000151935, MDP0000770872, MDP0000145180, MDP0000247147, MDP0000249111, MDP0000258116, MDP0000459824, MDP0000277934, MDP0000212760, MDP0000680857, MDP0000692853, MDP0000220016, MDP0000200384, MDP0000253499, MDP0000254177, MDP0000535947, MDP0000218423,
MDP0000580605, MDP0000612660, MDP0000212672, MDP0000124949, MDP0000773592, MDP0000239559, MDP0000176962, MDP0000150985, MDP0000126186, MDP0000930859, MDP0000161006, MDP0000249133, MDP0000207621, MDP0000822302, MDP0000317708, MDP0000480583, MDP0000129983, MDP0000803575, MDP0000213245, MDP0000625622, MDP0000355530, MDP0000181457, MDP0000276441, MDP0000134162, MDP0000442206,
MDP0000534892, MDP0000569487, MDP0000126523, MDP0000451787, MDP0000257330, MDP0000485672, MDP0000268711, MDP0000470916, MDP0000587002, MDP0000165273, MDP0000178641, MDP0000703592, MDP0000375032, MDP0000160578, MDP0000213489, MDP0000299118, MDP0000872262, MDP0000607144, MDP0000200276, MDP0000354291, MDP0000289672, MDP0000443072, MDP0000479966, MDP0000685413, MDP0000300541,
MDP0000331377, MDP0000428199, MDP0000313014, MDP0000202781, MDP0000259511, MDP0000131502, MDP0000901900, MDP0000848627, MDP0000174621, MDP0000122007, MDP0000671598, MDP0000260604, MDP0000139808, MDP0000223233, MDP0000359412, MDP0000343274, MDP0000776953, MDP0000375492, MDP0000276552, MDP0000922723, MDP0000309417, MDP0000264894, MDP0000220797, MDP0000187455, MDP0000376285,
MDP0000086882, MDP0000238884, MDP0000157183, MDP0000136546, MDP0000312366, MDP0000141998, MDP0000171928, MDP0000946614, MDP0000135682, MDP0000923150, MDP0000222217, MDP0000208088, MDP0000297722, MDP0000138034, MDP0000218391, MDP0000222562, MDP0000552335, MDP0000183238, MDP0000244040, MDP0000916880, MDP0000121700, MDP0000663790, MDP0000222932, MDP0000195785, MDP0000263925,
MDP0000120513, MDP0000264736, MDP0000445859, MDP0000495793, MDP0000127702, MDP0000299976, MDP0000611119, MDP0000770211, MDP0000334150, MDP0000156227, MDP0000293621, MDP0000846959, MDP0000913001, MDP0000191292, MDP0000232677, MDP0000321096, MDP0000341605, MDP0000251406, MDP0000538536, MDP0000354278, MDP0000303816, MDP0000231628, MDP0000798978, MDP0000224106, MDP0000309477,
MDP0000129053, MDP0000709523, MDP0000139586, MDP0000625880, MDP0000250058, MDP0000207062, MDP0000321484, MDP0000607705, MDP0000250070, MDP0000723297, MDP0000190587, MDP0000166028, MDP0000223787, MDP0000314967, MDP0000833431, MDP0000627319, MDP0000171230, MDP0000613245, MDP0000209620, MDP0000349326, MDP0000210518, MDP0000299064, MDP0000252595, MDP0000209028, MDP0000329428,
MDP0000286956, MDP0000206726, MDP0000834303, MDP0000342284, MDP0000354104, MDP0000810605, MDP0000212073, MDP0000293098, MDP0000723417, MDP0000147432, MDP0000140145, MDP0000276006, MDP0000247576, MDP0000238968, MDP0000897255, MDP0000159463, MDP0000761102, MDP0000130660, MDP0000274006, MDP0000149267, MDP0000256522, MDP0000188598, MDP0000284922, MDP0000209491, MDP0000641267,
MDP0000780011, MDP0000033670, MDP0000613056, MDP0000276629, MDP0000663057, MDP0000481973, MDP0000796169, MDP0000244749, MDP0000274501, MDP0000219168, MDP0000351930, MDP0000318568, MDP0000309706, MDP0000292896, MDP0000358555, MDP0000137127, MDP0000309703, MDP0000149838, MDP0000355679, MDP0000563659, MDP0000179796, MDP0000259328, MDP0000190560, MDP0000311720, MDP0000263562,
MDP0000852436, MDP0000209368, MDP0000234700, MDP0000711123, MDP0000176789, MDP0000202045, MDP0000785961, MDP0000791464, MDP0000450109, MDP0000132805, MDP0000613411, MDP0000824044, MDP0000249821, MDP0000249858, MDP0000499122, MDP0000133203, MDP0000281967, MDP0000179062, MDP0000140568, MDP0000485181, MDP0000717880, MDP0000260722, MDP0000304034, MDP0000923579, MDP0000943296,
MDP0000652994, MDP0000198561, MDP0000213583, MDP0000162573, MDP0000600787, MDP0000840574, MDP0000720268, MDP0000854365, MDP0000422586, MDP0000258463, MDP0000299819, MDP0000502754, MDP0000200733, MDP0000783420, MDP0000214739, MDP0000143163, MDP0000362412, MDP0000319153, MDP0000142464, MDP0000162820, MDP0000172356, MDP0000319502, MDP0000285078, MDP0000513621, MDP0000206753,
MDP0000149697, MDP0000314713, MDP0000844943, MDP0000526678, MDP0000232860, MDP0000278041, MDP0000187856, MDP0000636504, MDP0000440721, MDP0000151291, MDP0000422279, MDP0000212992, MDP0000154263, MDP0000146747, MDP0000180387, MDP0000140621, MDP0000164180, MDP0000183933, MDP0000547021, MDP0000334009, MDP0000541406, MDP0000225027, MDP0000395133, MDP0000246085, MDP0000662186,
MDP0000766072, MDP0000662586, MDP0000240840, MDP0000856686, MDP0000154206, MDP0000130015, MDP0000126575, MDP0000208332, MDP0000667525, MDP0000250515, MDP0000239204, MDP0000504079, MDP0000363181, MDP0000244172, MDP0000914155, MDP0000297391, MDP0000267024, MDP0000306998, MDP0000147362, MDP0000245289, MDP0000288267, MDP0000171834, MDP0000241187, MDP0000282452, MDP0000138715,
MDP0000528243, MDP0000203518, MDP0000133399, MDP0000155579, MDP0000273034, MDP0000363176, MDP0000682805, MDP0000361542, MDP0000341118, MDP0000768369, MDP0000832931, MDP0000729555, MDP0000214891, MDP0000668966, MDP0000178643, MDP0000121997, MDP0000236093, MDP0000370315, MDP0000489994, MDP0000081005, MDP0000118987, MDP0000258248, MDP0000252913, MDP0000128821, MDP0000228680,
MDP0000138275, MDP0000824892, MDP0000688902, MDP0000597607, MDP0000803116, MDP0000149839, MDP0000816844, MDP0000737474, MDP0000468201, MDP0000308097, MDP0000314867, MDP0000210167, MDP0000174791, MDP0000136423, MDP0000199982, MDP0000324375, MDP0000158933, MDP0000140641, MDP0000230906, MDP0000213983, MDP0000168342, MDP0000242123, MDP0000194146, MDP0000313569, MDP0000372482,
MDP0000037858, MDP0000300939, MDP0000175403, MDP0000461829, MDP0000376827, MDP0000136777, MDP0000732220, MDP0000145144, MDP0000240651, MDP0000261286, MDP0000153395, MDP0000434532, MDP0000613961, MDP0000773851, MDP0000318252, MDP0000280944, MDP0000707337, MDP0000128177, MDP0000284919, MDP0000130871, MDP0000253620, MDP0000292756, MDP0000257820, MDP0000204529, MDP0000232105,
MDP0000141593, MDP0000691671, MDP0000148260, MDP0000284003, MDP0000328145, MDP0000210818, MDP0000200847, MDP0000504125, MDP0000150144, MDP0000156706, MDP0000225602, MDP0000815368, MDP0000476036, MDP0000881951, MDP0000246033, MDP0000500157, MDP0000297138, MDP0000137471, MDP0000165542, MDP0000159156, MDP0000470887, MDP0000341277, MDP0000238744, MDP0000219992, MDP0000264247,
MDP0000358414, MDP0000137142, MDP0000215270, MDP0000254498, MDP0000251581, MDP0000163690, MDP0000532449, MDP0000120928, MDP0000284942, MDP0000180389, MDP0000125007, MDP0000179742, MDP0000300378, MDP0000134614, MDP0000232224, MDP0000312861, MDP0000577898, MDP0000591257, MDP0000241389, MDP0000316324, MDP0000269551, MDP0000827548, MDP0000121763, MDP0000200636, MDP0000151078,
MDP0000168020, MDP0000790420, MDP0000119846, MDP0000131360, MDP0000864345, MDP0000816096, MDP0000519814, MDP0000245830, MDP0000314562, MDP0000400020, MDP0000141521, MDP0000313716, MDP0000197200, MDP0000186947, MDP0000121198, MDP0000198243, MDP0000685724, MDP0000566643, MDP0000607785, MDP0000190294, MDP0000497440, MDP0000311558, MDP0000311782, MDP0000168919, MDP0000560571,
MDP0000131307, MDP0000494946, MDP0000236390, MDP0000196003, MDP0000122011, MDP0000921828, MDP0000301602, MDP0000193560, MDP0000798679, MDP0000264062, MDP0000316944, MDP0000768683, MDP0000159170, MDP0000550900, MDP0000457940, MDP0000238357, MDP0000171346, MDP0000095637, MDP0000929882, MDP0000522745, MDP0000314851, MDP0000155797, MDP0000273135, MDP0000642998, MDP0000807796,
MDP0000198094, MDP0000214396, MDP0000250657, MDP0000691383, MDP0000265378, MDP0000120337, MDP0000316314, MDP0000136727, MDP0000372904, MDP0000184753, MDP0000168903, MDP0000722046, MDP0000286104, MDP0000120904, MDP0000307739, MDP0000204132, MDP0000931034, MDP0000140521, MDP0000208487, MDP0000207725, MDP0000251514, MDP0000451863, MDP0000636927, MDP0000257867, MDP0000175970,
MDP0000266049, MDP0000896981, MDP0000180449, MDP0000300854, MDP0000266183, MDP0000147165, MDP0000363098, MDP0000122094, MDP0000612909, MDP0000390327, MDP0000312852, MDP0000179442, MDP0000603942, MDP0000318872, MDP0000297052, MDP0000142827, MDP0000214139, MDP0000400398, MDP0000195894, MDP0000609638, MDP0000209426, MDP0000289273, MDP0000134649, MDP0000158939, MDP0000567084,
MDP0000158089, MDP0000632046, MDP0000296364, MDP0000332237, MDP0000870406, MDP0000314872, MDP0000245780, MDP0000424950, MDP0000847311, MDP0000338608, MDP0000913340, MDP0000178586, MDP0000270582, MDP0000258391, MDP0000573176, MDP0000207099, MDP0000215513, MDP0000138244, MDP0000150086, MDP0000820365, MDP0000311035, MDP0000292923, MDP0000193902, MDP0000358078, MDP0000499032,
MDP0000156012, MDP0000181436, MDP0000277666, MDP0000660436, MDP0000172953, MDP0000197455, MDP0000195044, MDP0000807648, MDP0000920153, MDP0000823956, MDP0000273328, MDP0000309097, MDP0000314244, MDP0000403796, MDP0000691266, MDP0000141044, MDP0000146215, MDP0000272155, MDP0000159220, MDP0000188685, MDP0000274583, MDP0000610013, MDP0000131445, MDP0000283843, MDP0000283299,
MDP0000177444, MDP0000174108, MDP0000172227, MDP0000376738, MDP0000585315, MDP0000217423, MDP0000598572, MDP0000197907, MDP0000209148, MDP0000262998, MDP0000159221, MDP0000168762, MDP0000170638, MDP0000223546, MDP0000487357, MDP0000781778, MDP0000821892, MDP0000299697, MDP0000155284, MDP0000136494, MDP0000645618, MDP0000176633, MDP0000407639, MDP0000754989, MDP0000292674,
MDP0000289294, MDP0000164559, MDP0000497083, MDP0000930530, MDP0000707314, MDP0000327043, MDP0000250876, MDP0000320549, MDP0000316067, MDP0000225889, MDP0000154378, MDP0000150030, MDP0000561150, MDP0000303161, MDP0000189486, MDP0000359534, MDP0000174599, MDP0000262869, MDP0000202881, MDP0000311512, MDP0000461884, MDP0000145906, MDP0000192244, MDP0000296328, MDP0000205780,
MDP0000735861, MDP0000140430, MDP0000283111, MDP0000252802, MDP0000147294, MDP0000131727, MDP0000265006, MDP0000300400, MDP0000902975, MDP0000137166, MDP0000467361, MDP0000145847, MDP0000309801, MDP0000145794, MDP0000095192, MDP0000149890, MDP0000154430, MDP0000208097, MDP0000515381, MDP0000934517, MDP0000546454, MDP0000770341, MDP0000319170, MDP0000179037, MDP0000316714,
MDP0000258890, MDP0000302400, MDP0000144791, MDP0000279896, MDP0000304175, MDP0000287839, MDP0000010811, MDP0000312037, MDP0000427366, MDP0000221357, MDP0000293516, MDP0000298240, MDP0000865703, MDP0000528906, MDP0000305400, MDP0000233131, MDP0000241587, MDP0000248118, MDP0000175514, MDP0000674744, MDP0000364164, MDP0000152587, MDP0000355447, MDP0000252164, MDP0000762756,
MDP0000302772, MDP0000881442, MDP0000472408, MDP0000181381, MDP0000024850, MDP0000312394, MDP0000312634, MDP0000208735, MDP0000567003, MDP0000728753, MDP0000152370, MDP0000336268, MDP0000129025, MDP0000245067, MDP0000481284, MDP0000186019, MDP0000184783, MDP0000133783, MDP0000682739, MDP0000170503, MDP0000315759, MDP0000270651, MDP0000337892, MDP0000203740, MDP0000195340,
MDP0000529388, MDP0000165433, MDP0000308206, MDP0000290510, MDP0000364397, MDP0000161241, MDP0000033669, MDP0000258660, MDP0000244379, MDP0000913661, MDP0000215889, MDP0000146432, MDP0000201523, MDP0000252467, MDP0000139278, MDP0000231390, MDP0000236157, MDP0000692824, MDP0000262882, MDP0000647568, MDP0000321430, MDP0000179895, MDP0000851676, MDP0000132952, MDP0000155771,
MDP0000195881, MDP0000821137, MDP0000567418, MDP0000251434, MDP0000395902, MDP0000829076, MDP0000244251, MDP0000464598, MDP0000536881, MDP0000264835, MDP0000244853, MDP0000167770, MDP0000127121, MDP0000294799, MDP0000313668, MDP0000153609, MDP0000304131, MDP0000296085, MDP0000130400, MDP0000186104, MDP0000164577, MDP0000210640, MDP0000148782, MDP0000151152, MDP0000192427,
MDP0000139363, MDP0000124051, MDP0000212810, MDP0000850393, MDP0000285347, MDP0000249644, MDP0000161798, MDP0000729533, MDP0000281888, MDP0000169234, MDP0000839736, MDP0000679678, MDP0000293239, MDP0000364750, MDP0000282973, MDP0000144235, MDP0000747568, MDP0000184288, MDP0000265647, MDP0000269081, MDP0000807341, MDP0000357882, MDP0000156918
